Pathway: Peroxisome - Perca flavescens (yellow perch)
KEGG pathway pflv04146
Organism: Perca flavescens (yellow perch) (Eukaryotes > Animals > Fishes > other Teleostei)
The steps and any description are KEGG's general ones. This genome's genes are matched to them by orthology.
Class: Cellular Processes > Transport and catabolism

Interactions and regulation (reference wiring, genes placed by orthology):
* Key: -> activation, -| inhibition, => induced expression, =| repressed expression, --- binding, -+- dissociation, ..> indirect effect, -/- lost interaction, ... state change.
* pex1 is linked to pex6 (relation type not given)
* pex6 is linked to pex26 (relation type not given)
* pex7 is linked to pex5/pex5la/pex5lb (relation type not given)
* pex5/pex5la/pex5lb is linked to pex14 (relation type not given)
* pex13 is linked to pex14 (relation type not given)

Genes:
* 114557739: isocitrate dehydrogenase [NADP], mitochondrial-like [K00031; EC 1.1.1.42]
* idh2 (114559729): isocitrate dehydrogenase [NADP], mitochondrial [K00031; EC 1.1.1.42]
* idh1 (114564089): isocitrate dehydrogenase [NADP] cytoplasmic [K00031; EC 1.1.1.42]
* 114545697: peroxisomal acyl-coenzyme A oxidase 3-like [K00232; EC 1.3.3.6]
* 114545823: peroxisomal acyl-coenzyme A oxidase 3-like [K00232; EC 1.3.3.6]
* acox1 (114565083): peroxisomal acyl-coenzyme A oxidase 1 isoform X1 [K00232; EC 1.3.3.6]
* ddo (114547029): D-aspartate oxidase isoform X1 [K00272; EC 1.4.3.1]
* dao (114555248): D-amino-acid oxidase [K00273; EC 1.4.3.3]
* pipox (114553265): peroxisomal sarcosine oxidase [K00306; EC 1.5.3.1, 1.5.3.7]
* paox (114571689): peroxisomal N(1)-acetyl-spermine/spermidine oxidase [K00308; EC 1.5.3.13]
* phyh (114550318): phytanoyl-CoA dioxygenase, peroxisomal isoform X1 [K00477; EC 1.14.11.18]
* 114550670: carnitine O-acetyltransferase-like [K00624; EC 2.3.1.7]
* 114550703: carnitine O-acetyltransferase-like [K00624; EC 2.3.1.7]
* crat (114555303): carnitine O-acetyltransferase [K00624; EC 2.3.1.7]
* cratb (114568367): carnitine O-acetyltransferase-like isoform X1 [K00624; EC 2.3.1.7]
* crata (114570682): carnitine O-acetyltransferase-like isoform X1 [K00624; EC 2.3.1.7]
* gnpat (114573242): dihydroxyacetone phosphate acyltransferase isoform X1 [K00649; EC 2.3.1.42]
* gnpat2 (114573573): dihydroxyacetone phosphate acyltransferase-like [K00649; EC 2.3.1.42]
* 114553794: bile acid-CoA:amino acid N-acyltransferase-like isoform X1 [K00659; EC 2.3.1.65, 3.1.2.27, 3.1.2.2]
* agps (114564051): alkyldihydroxyacetonephosphate synthase, peroxisomal [K00803; EC 2.5.1.26]
* agxta (114562070): serine--pyruvate aminotransferase, mitochondrial-like [K00830; EC 2.6.1.44, 2.6.1.45, 2.6.1.51]
* 114566090: serine--pyruvate aminotransferase-like [K00830; EC 2.6.1.44, 2.6.1.45, 2.6.1.51]
* mvk (114555618): mevalonate kinase [K00869; EC 2.7.1.36]
* mlycd (114560321): malonyl-CoA decarboxylase, mitochondrial [K01578; EC 4.1.1.9]
* hmgcl (114547265): hydroxymethylglutaryl-CoA lyase, mitochondrial isoform X1 [K01640; EC 4.1.3.4]
* hmgcll1 (114572010): 3-hydroxymethyl-3-methylglutaryl-CoA lyase, cytoplasmic isoform X1 [K01640; EC 4.1.3.4]
* amacr (114571512): alpha-methylacyl-CoA racemase [K01796; EC 5.1.99.4]
* acsl5 (114548176): long-chain-fatty-acid--CoA ligase 5 [K01897; EC 6.2.1.3]
* acsl3a (114552198): long-chain-fatty-acid--CoA ligase 3 [K01897; EC 6.2.1.3]
* acsl2 (114555301): long-chain-fatty-acid--CoA ligase 1-like [K01897; EC 6.2.1.3]
* acsl4a (114562311): long-chain-fatty-acid--CoA ligase 4 [K01897; EC 6.2.1.3]
* 114562511: long-chain-fatty-acid--CoA ligase 1-like [K01897; EC 6.2.1.3]
* acsl1a (114564946): long-chain-fatty-acid--CoA ligase 1-like isoform X1 [K01897; EC 6.2.1.3]
* acsl3b (114565532): long-chain-fatty-acid--CoA ligase 3-like [K01897; EC 6.2.1.3]
* acsl6 (114567344): long-chain-fatty-acid--CoA ligase 6 isoform X1 [K01897; EC 6.2.1.3]
* nudt13 (114547792): nucleoside diphosphate-linked moiety X motif 13 isoform X1 [K03426; EC 3.6.1.22]
* nudt12 (114555478): peroxisomal NADH pyrophosphatase NUDT12 [K03426; EC 3.6.1.22]
* cat (114559871): catalase [K03781; EC 1.11.1.6]
* sod2 (114573121): superoxide dismutase [Mn], mitochondrial [K04564; EC 1.15.1.1]
* sod1 (114566886): superoxide dismutase [Cu-Zn] [K04565; EC 1.15.1.1]
* abcd1 (114558583): ATP-binding cassette sub-family D member 1-like [K05675; EC 7.6.2.4]
* abcd2 (114550163): ATP-binding cassette sub-family D member 2-like [K05676; EC 7.6.2.4]
* abcd3a (114549106): ATP-binding cassette sub-family D member 3 isoform X1 [K05677; EC 7.6.2.4]
* abcd4 (114573550): ATP-binding cassette sub-family D member 4 isoform X1 [K05678; EC 7.6.2.8]
* crot (114557953): peroxisomal carnitine O-octanoyltransferase isoform X1 [K05940; EC 2.3.1.137]
* pex2 (114549380): peroxin-2 [K06664; EC 2.3.2.27, 2.3.2.36]
* acaa1 (114551550): 3-ketoacyl-CoA thiolase, peroxisomal [K07513; EC 2.3.1.16]
* ehhadh (114563758): peroxisomal bifunctional enzyme isoform X1 [K07514; EC 4.2.1.17, 1.1.1.35, 5.3.3.8]
* pecr (114565274): peroxisomal trans-2-enoyl-CoA reductase [K07753; EC 1.3.1.38]
* ephx2 (114571310): bifunctional epoxide hydrolase 2 [K08726; EC 3.3.2.10, 3.1.3.76]
* 114553984: very long-chain acyl-CoA synthetase-like [K08746; EC 6.2.1.-, 6.2.1.3]
* 114557575: very long-chain acyl-CoA synthetase-like [K08746; EC 6.2.1.-, 6.2.1.3]
* slc27a2 (114559934): very long-chain acyl-CoA synthetase-like [K08746; EC 6.2.1.-, 6.2.1.3]
* scp2a (114565856): non-specific lipid-transfer protein [K08764; EC 2.3.1.176]
* dhrs4 (114545515): dehydrogenase/reductase SDR family member 4 [K11147; EC 1.1.-.-]
* prdx5 (114566953): peroxiredoxin-5, mitochondrial [K11187; EC 1.11.1.24]
* hao2 (114564377): hydroxyacid oxidase 2 isoform X1 [K11517; EC 1.1.3.15]
* acot8 (114554325): acyl-coenzyme A thioesterase 8 [K11992; EC 3.1.2.27]
* hacl1 (114557200): 2-hydroxyacyl-CoA lyase 1 isoform X1 [K12261; EC 4.1.2.63]
* hsd17b4 (114555481): peroxisomal multifunctional enzyme type 2 [K12405; EC 1.1.1.-, 4.2.1.107, 4.2.1.119]
* ech1 (114550159): delta(3,5)-Delta(2,4)-dienoyl-CoA isomerase, mitochondrial isoform X1 [K12663; EC 5.3.3.21]
* decr2 (114548258): peroxisomal 2,4-dienoyl-CoA reductase isoform X1 [K13237; EC 1.3.1.124]
* eci2 (114551516): enoyl-CoA delta isomerase 2, mitochondrial [K13239; EC 5.3.3.8]
* pmvk (114557133): phosphomevalonate kinase isoform X1 [K13273; EC 2.7.4.2]
* prdx2 (114548261): peroxiredoxin-1 [K13279; EC 1.11.1.24]
* prdx1 (114564926): peroxiredoxin-1 [K13279; EC 1.11.1.24]
* gstk1 (114557530): glutathione S-transferase kappa 1 [K13299; EC 2.5.1.18]
* pex3 (114573517): peroxisomal biogenesis factor 3 isoform X1 [K13336]
* pex19 (114565279): peroxin-19 [K13337]
* pex1 (114568282): peroxisome biogenesis factor 1 [K13338; EC 3.6.4.-]
* pex6 (114546291): peroxisome biogenesis factor 6 isoform X1 [K13339; EC 3.6.4.-]
* pex26 (114549925): peroxin-26 [K13340]
* pex7 (114573333): peroxin-7 [K13341]
* pex5 (114557472): peroxisomal biogenesis factor 5 isoform X1 [K13342]
* pex5la (114561655): PEX5-related protein [K13342]
* pex5lb (114565265): PEX5-related protein-like [K13342]
* pex14 (114559413): peroxisomal membrane protein PEX14 isoform X1 [K13343]
* pex13 (114572067): peroxin-13 [K13344]
* pex12 (114569993): peroxin-12 [K13345]
* pex10 (114558988): peroxin-10 [K13346; EC 2.3.2.27]
* pxmp2 (114555860): peroxisomal membrane protein 2 [K13347]
* pxmp4 (114554519): peroxisomal membrane protein 4 [K13350]
* pex11b (114567869): peroxin-11B [K13352]
* pex11g (114561734): peroxin-11C [K13353]
* slc25a17l (114569700): peroxisomal membrane protein PMP34-like [K13354]
* nudt19 (114560037): nucleoside diphosphate-linked moiety X motif 19 [K13355; EC 3.6.1.77]
* si:dkey-97m3.1 (114549939): fatty acyl-CoA reductase 1-like [K13356; EC 1.2.1.84]
* far1 (114560409): fatty acyl-CoA reductase 1-like isoform X1 [K13356; EC 1.2.1.84]
* nudt7 (114559746): peroxisomal coenzyme A diphosphatase NUDT7 [K17879; EC 3.6.1.77]
